Pathway: Fatty acid degradation - Pectobacterium odoriferum
KEGG pathway pcv00071
Organism: Pectobacterium odoriferum (Prokaryotes > Bacteria > Enterobacteria > Pectobacterium)
The steps and any description are KEGG's general ones. This genome's genes are matched to them by orthology.
Class: Metabolism > Lipid metabolism

beta-Oxidation (module M00087, complete in this genome):
(1) Palmitoyl-CoA => trans-Hexadec-2-enoyl-CoA. Palmitoyl-CoA + FAD <=> trans-Hexadec-2-enoyl-CoA + FADH2 (R01279, EC 1.3.99.-). Catalysed by acyl-CoA dehydrogenase: fadE (BCS7_16560).
(2) trans-Hexadec-2-enoyl-CoA <=> (S)-3-Hydroxyhexadecanoyl-CoA. (S)-3-Hydroxyhexadecanoyl-CoA <=> trans-Hexadec-2-enoyl-CoA + H2O (R04738, EC 4.2.1.17). Catalysed by 3-hydroxyacyl-CoA dehydrogenase / enoyl-CoA hydratase / 3-hydroxybutyryl-CoA epimerase: fadJ (BCS7_14395); 3-hydroxyacyl-CoA dehydrogenase / enoyl-CoA hydratase / 3-hydroxybutyryl-CoA epimerase / enoyl-CoA isomerase: fadB (BCS7_00840).
(3) (S)-3-Hydroxyhexadecanoyl-CoA <=> 3-Oxopalmitoyl-CoA. (S)-3-Hydroxyhexadecanoyl-CoA + NAD+ <=> 3-Oxopalmitoyl-CoA + NADH + H+ (R04737, EC 1.1.1.35). Catalysed by 3-hydroxyacyl-CoA dehydrogenase / enoyl-CoA hydratase / 3-hydroxybutyryl-CoA epimerase: fadJ; 3-hydroxyacyl-CoA dehydrogenase / enoyl-CoA hydratase / 3-hydroxybutyryl-CoA epimerase / enoyl-CoA isomerase: fadB.
(4) 3-Oxopalmitoyl-CoA <=> Tetradecanoyl-CoA + Acetyl-CoA. Tetradecanoyl-CoA + Acetyl-CoA <=> CoA + 3-Oxopalmitoyl-CoA (R03991, EC 2.3.1.16). Catalysed by acetyl-CoA acyltransferase: fadA (BCS7_00835), BCS7_14400.
(5) Tetradecanoyl-CoA => trans-Tetradec-2-enoyl-CoA. Tetradecanoyl-CoA + FAD <=> trans-Tetradec-2-enoyl-CoA + FADH2 (R03990, EC 1.3.99.-). Catalysed by acyl-CoA dehydrogenase: fadE.
(6) trans-Tetradec-2-enoyl-CoA <=> (S)-3-Hydroxytetradecanoyl-CoA. (S)-3-Hydroxytetradecanoyl-CoA <=> trans-Tetradec-2-enoyl-CoA + H2O (R04740, EC 4.2.1.17). Catalysed by 3-hydroxyacyl-CoA dehydrogenase / enoyl-CoA hydratase / 3-hydroxybutyryl-CoA epimerase: fadJ; 3-hydroxyacyl-CoA dehydrogenase / enoyl-CoA hydratase / 3-hydroxybutyryl-CoA epimerase / enoyl-CoA isomerase: fadB.
(7) (S)-3-Hydroxytetradecanoyl-CoA <=> 3-Oxotetradecanoyl-CoA. (S)-3-Hydroxytetradecanoyl-CoA + NAD+ <=> 3-Oxotetradecanoyl-CoA + NADH (R04739, EC 1.1.1.35). Catalysed by 3-hydroxyacyl-CoA dehydrogenase / enoyl-CoA hydratase / 3-hydroxybutyryl-CoA epimerase: fadJ; 3-hydroxyacyl-CoA dehydrogenase / enoyl-CoA hydratase / 3-hydroxybutyryl-CoA epimerase / enoyl-CoA isomerase: fadB.
(8) 3-Oxotetradecanoyl-CoA <=> Lauroyl-CoA + Acetyl-CoA. Lauroyl-CoA + Acetyl-CoA <=> CoA + 3-Oxotetradecanoyl-CoA (R03858, EC 2.3.1.16). Catalysed by acetyl-CoA acyltransferase: fadA, BCS7_14400.
(9) Lauroyl-CoA => 2-trans-Dodecenoyl-CoA. Lauroyl-CoA + FAD <=> 2-trans-Dodecenoyl-CoA + FADH2 (R03857, EC 1.3.99.-). Catalysed by acyl-CoA dehydrogenase: fadE.
(10) 2-trans-Dodecenoyl-CoA <=> (S)-3-Hydroxydodecanoyl-CoA. (S)-3-Hydroxydodecanoyl-CoA <=> 2-trans-Dodecenoyl-CoA + H2O (R04170, EC 4.2.1.17). Catalysed by 3-hydroxyacyl-CoA dehydrogenase / enoyl-CoA hydratase / 3-hydroxybutyryl-CoA epimerase: fadJ; 3-hydroxyacyl-CoA dehydrogenase / enoyl-CoA hydratase / 3-hydroxybutyryl-CoA epimerase / enoyl-CoA isomerase: fadB.
(11) (S)-3-Hydroxydodecanoyl-CoA <=> 3-Oxododecanoyl-CoA. (S)-3-Hydroxydodecanoyl-CoA + NAD+ <=> 3-Oxododecanoyl-CoA + NADH + H+ (R04741, EC 1.1.1.35). Catalysed by 3-hydroxyacyl-CoA dehydrogenase / enoyl-CoA hydratase / 3-hydroxybutyryl-CoA epimerase: fadJ; 3-hydroxyacyl-CoA dehydrogenase / enoyl-CoA hydratase / 3-hydroxybutyryl-CoA epimerase / enoyl-CoA isomerase: fadB.
(12) 3-Oxododecanoyl-CoA <=> Decanoyl-CoA + Acetyl-CoA. Decanoyl-CoA + Acetyl-CoA <=> CoA + 3-Oxododecanoyl-CoA (R04742, EC 2.3.1.16). Catalysed by acetyl-CoA acyltransferase: fadA, BCS7_14400.
(13) Decanoyl-CoA => trans-Dec-2-enoyl-CoA. Decanoyl-CoA + FAD <=> trans-Dec-2-enoyl-CoA + FADH2 (R04754, EC 1.3.99.-). Catalysed by acyl-CoA dehydrogenase: fadE.
(14) trans-Dec-2-enoyl-CoA <=> (S)-Hydroxydecanoyl-CoA. (S)-Hydroxydecanoyl-CoA <=> trans-Dec-2-enoyl-CoA + H2O (R04744, EC 4.2.1.17). Catalysed by 3-hydroxyacyl-CoA dehydrogenase / enoyl-CoA hydratase / 3-hydroxybutyryl-CoA epimerase: fadJ; 3-hydroxyacyl-CoA dehydrogenase / enoyl-CoA hydratase / 3-hydroxybutyryl-CoA epimerase / enoyl-CoA isomerase: fadB.
(15) (S)-Hydroxydecanoyl-CoA <=> 3-Oxodecanoyl-CoA. Reaction R04743. No gene is listed for this step.
(16) 3-Oxodecanoyl-CoA <=> Octanoyl-CoA + Acetyl-CoA. Octanoyl-CoA + Acetyl-CoA <=> CoA + 3-Oxodecanoyl-CoA (R03778, EC 2.3.1.16). Catalysed by acetyl-CoA acyltransferase: fadA, BCS7_14400.
(17) Octanoyl-CoA => trans-Oct-2-enoyl-CoA. Octanoyl-CoA + FAD <=> trans-Oct-2-enoyl-CoA + FADH2 (R03777, EC 1.3.99.-). Catalysed by acyl-CoA dehydrogenase: fadE.
(18) trans-Oct-2-enoyl-CoA <=> (S)-3-Hydroxyoctanoyl-CoA. (S)-3-Hydroxyoctanoyl-CoA <=> trans-Oct-2-enoyl-CoA + H2O (R04746, EC 4.2.1.17). Catalysed by 3-hydroxyacyl-CoA dehydrogenase / enoyl-CoA hydratase / 3-hydroxybutyryl-CoA epimerase: fadJ; 3-hydroxyacyl-CoA dehydrogenase / enoyl-CoA hydratase / 3-hydroxybutyryl-CoA epimerase / enoyl-CoA isomerase: fadB.
(19) (S)-3-Hydroxyoctanoyl-CoA <=> 3-Oxooctanoyl-CoA. (S)-3-Hydroxyoctanoyl-CoA + NAD+ <=> 3-Oxooctanoyl-CoA + NADH + H+ (R04745, EC 1.1.1.35). Catalysed by 3-hydroxyacyl-CoA dehydrogenase / enoyl-CoA hydratase / 3-hydroxybutyryl-CoA epimerase: fadJ; 3-hydroxyacyl-CoA dehydrogenase / enoyl-CoA hydratase / 3-hydroxybutyryl-CoA epimerase / enoyl-CoA isomerase: fadB.
(20) 3-Oxooctanoyl-CoA <=> Hexanoyl-CoA + Acetyl-CoA. Hexanoyl-CoA + Acetyl-CoA <=> CoA + 3-Oxooctanoyl-CoA (R04747, EC 2.3.1.16). Catalysed by acetyl-CoA acyltransferase: fadA, BCS7_14400.
(21) Hexanoyl-CoA => trans-Hex-2-enoyl-CoA. Hexanoyl-CoA + FAD <=> trans-Hex-2-enoyl-CoA + FADH2 (R04751, EC 1.3.99.-). Catalysed by acyl-CoA dehydrogenase: fadE.
(22) trans-Hex-2-enoyl-CoA <=> (S)-Hydroxyhexanoyl-CoA. (S)-Hydroxyhexanoyl-CoA <=> trans-Hex-2-enoyl-CoA + H2O (R04749, EC 4.2.1.17). Catalysed by 3-hydroxyacyl-CoA dehydrogenase / enoyl-CoA hydratase / 3-hydroxybutyryl-CoA epimerase: fadJ; 3-hydroxyacyl-CoA dehydrogenase / enoyl-CoA hydratase / 3-hydroxybutyryl-CoA epimerase / enoyl-CoA isomerase: fadB.
(23) (S)-Hydroxyhexanoyl-CoA <=> 3-Oxohexanoyl-CoA. (S)-Hydroxyhexanoyl-CoA + NAD+ <=> 3-Oxohexanoyl-CoA + NADH + H+ (R04748, EC 1.1.1.35). Catalysed by 3-hydroxyacyl-CoA dehydrogenase / enoyl-CoA hydratase / 3-hydroxybutyryl-CoA epimerase: fadJ; 3-hydroxyacyl-CoA dehydrogenase / enoyl-CoA hydratase / 3-hydroxybutyryl-CoA epimerase / enoyl-CoA isomerase: fadB.
(24) 3-Oxohexanoyl-CoA <=> Butanoyl-CoA + Acetyl-CoA. Acetyl-CoA + Butanoyl-CoA <=> CoA + 3-Oxohexanoyl-CoA (R01177, EC 2.3.1.16). Catalysed by acetyl-CoA acyltransferase: fadA, BCS7_14400.
(25) Butanoyl-CoA => Crotonoyl-CoA. Butanoyl-CoA + FAD <=> FADH2 + Crotonoyl-CoA (R01175, EC 1.3.99.-). Catalysed by acyl-CoA dehydrogenase: fadE.
(26) Crotonoyl-CoA <=> (S)-3-Hydroxybutanoyl-CoA. (S)-3-Hydroxybutanoyl-CoA <=> Crotonoyl-CoA + H2O (R03026, EC 4.2.1.17). Catalysed by 3-hydroxyacyl-CoA dehydrogenase / enoyl-CoA hydratase / 3-hydroxybutyryl-CoA epimerase: fadJ; 3-hydroxyacyl-CoA dehydrogenase / enoyl-CoA hydratase / 3-hydroxybutyryl-CoA epimerase / enoyl-CoA isomerase: fadB.
(27) (S)-3-Hydroxybutanoyl-CoA <=> Acetoacetyl-CoA. (S)-3-Hydroxybutanoyl-CoA + NAD+ <=> Acetoacetyl-CoA + NADH + H+ (R01975, EC 1.1.1.35). Catalysed by 3-hydroxyacyl-CoA dehydrogenase / enoyl-CoA hydratase / 3-hydroxybutyryl-CoA epimerase: fadJ; 3-hydroxyacyl-CoA dehydrogenase / enoyl-CoA hydratase / 3-hydroxybutyryl-CoA epimerase / enoyl-CoA isomerase: fadB.
(28) Acetoacetyl-CoA <=> Acetyl-CoA. 2 Acetyl-CoA <=> CoA + Acetoacetyl-CoA (R00238, EC 2.3.1.16). Catalysed by acetyl-CoA acyltransferase: fadA, BCS7_14400.

Further reactions:
* Hexadecanoic acid <=> Palmitoyl-CoA. ATP + Hexadecanoic acid + CoA <=> AMP + Palmitoyl-CoA + Diphosphate (R01280, EC 6.2.1.3). Catalysed by long-chain-fatty-acid---CoA ligase: BCS7_10000, BCS7_18065.
* (S)-3-Hydroxybutanoyl-CoA <=> (R)-3-Hydroxybutanoyl-CoA (R03276, EC 5.1.2.3). Catalysed by 3-hydroxyacyl-CoA dehydrogenase / enoyl-CoA hydratase / 3-hydroxybutyryl-CoA epimerase: fadJ; 3-hydroxyacyl-CoA dehydrogenase / enoyl-CoA hydratase / 3-hydroxybutyryl-CoA epimerase / enoyl-CoA isomerase: fadB.
* Acyl-carrier protein + Long-chain fatty acid <=> Long-chain acyl-[acyl-carrier protein]. ATP + Long-chain fatty acid + Acyl-carrier protein <=> AMP + Diphosphate + Long-chain acyl-[acyl-carrier protein] (R01406, EC 6.2.1.20). Catalysed by acyl-[acyl-carrier-protein]-phospholipid O-acyltransferase / long-chain-fatty-acid--[acyl-carrier-protein] ligase: BCS7_17425.
* cis,cis-3,6-Dodecadienoyl-CoA <=> trans,cis-Lauro-2,6-dienoyl-CoA (R04756, EC 5.3.3.8). Catalysed by 3-hydroxyacyl-CoA dehydrogenase / enoyl-CoA hydratase / 3-hydroxybutyryl-CoA epimerase / enoyl-CoA isomerase: fadB.
* Primary alcohol <=> Aldehyde. Primary alcohol + NAD+ <=> Aldehyde + NADH + H+ (R00623, EC 1.1.1.1). Catalysed by S-(hydroxymethyl)glutathione dehydrogenase / alcohol dehydrogenase: BCS7_08340; acetaldehyde dehydrogenase / alcohol dehydrogenase: BCS7_10235; alcohol dehydrogenase, propanol-preferring: adhP (BCS7_15165), adhP (BCS7_16980).

Modules complete in this genome:
* beta-Oxidation, acyl-CoA synthesis (M00086)
* beta-Oxidation (M00087)
